# Alanine, aspartate and glutamate metabolism - Leishmania enriettii
KEGG pathway lenr00250
Organism: Leishmania enriettii (Eukaryotes > Protists > Euglenozoa > Kinetoplasts)
Projected from a reference pathway through KEGG orthologs, so not all of it need apply to this organism.
Class: Metabolism > Amino acid metabolism

## Reactions
- Succinate semialdehyde => Succinate. Succinate semialdehyde + NAD+ + H2O <=> Succinate + NADH + H+ (R00713, EC 1.2.1.16). Catalysed by succinate-semialdehyde dehydrogenase / glutarate-semialdehyde dehydrogenase: CUR178_00178 (94167480).
- Succinate semialdehyde => Succinate. Succinate semialdehyde + NADP+ + H2O <=> Succinate + NADPH + H+ (R00714, EC 1.2.1.16, 1.2.1.79). Catalysed by succinate-semialdehyde dehydrogenase / glutarate-semialdehyde dehydrogenase: CUR178_00178.
- L-Glutamate <=> Ammonia + 2-Oxoglutarate. L-Glutamate + NAD+ + H2O <=> 2-Oxoglutarate + Ammonia + NADH + H+ (R00243, EC 1.4.1.2). Catalysed by glutamate dehydrogenase: CUR178_06776 (94173945).
- L-Glutamate <=> Ammonia + 2-Oxoglutarate. L-Glutamate + NADP+ + H2O <=> 2-Oxoglutarate + Ammonia + NADPH + H+ (R00248, EC 1.4.1.4). Catalysed by glutamate dehydrogenase (NADP+): CUR178_04673 (94171888).
- L-Glutamate => L-Glutamine. ATP + L-Glutamate + Ammonia <=> ADP + Orthophosphate + L-Glutamine (R00253, EC 6.3.1.2). Catalysed by glutamine synthetase: CUR178_07467 (94174619).
- 2-Oxoglutaramate => 2-Oxoglutarate. 2-Oxoglutaramate + H2O <=> 2-Oxoglutarate + Ammonia (R00269, EC 3.5.1.3). Catalysed by omega-amidase: CUR178_03997 (94171221).
- L-Glutamine => D-Glucosamine 6-phosphate. L-Glutamine + D-Fructose 6-phosphate <=> L-Glutamate + D-Glucosamine 6-phosphate (R00768, EC 2.6.1.16). Catalysed by glutamine---fructose-6-phosphate transaminase (isomerizing): CUR178_07537 (94174688).
- (S)-1-Pyrroline-5-carboxylate <=> L-Glutamate. (S)-1-Pyrroline-5-carboxylate + NAD+ + 2 H2O <=> L-Glutamate + NADH + H+ (R00707, EC 1.2.1.88). Catalysed by 1-pyrroline-5-carboxylate dehydrogenase: CUR178_08357 (94175495).
- (S)-1-Pyrroline-5-carboxylate <=> L-Glutamate. (S)-1-Pyrroline-5-carboxylate + NADP+ + 2 H2O <=> L-Glutamate + NADPH + H+ (R00708, EC 1.2.1.88). Catalysed by 1-pyrroline-5-carboxylate dehydrogenase: CUR178_08357.
- L-Alanine <=> Pyruvate. L-Alanine + 2-Oxoglutarate <=> Pyruvate + L-Glutamate (R00258, EC 2.6.1.2). Catalysed by alanine transaminase: CUR178_08300 (94175439).
- 2-Oxosuccinamate => Oxaloacetate. 2-Oxosuccinamate + H2O <=> Oxaloacetate + Ammonia (R00348, EC 3.5.1.3). Catalysed by omega-amidase: CUR178_03997.
- L-Aspartate <=> Oxaloacetate. L-Aspartate + 2-Oxoglutarate <=> Oxaloacetate + L-Glutamate (R00355, EC 2.6.1.1). Catalysed by aspartate aminotransferase, cytoplasmic: CUR178_00837 (94168125); aspartate aminotransferase, mitochondrial: CUR178_04879 (94172087).
- L-Aspartate => L-Asparagine. ATP + L-Aspartate + Ammonia <=> AMP + Diphosphate + L-Asparagine (R00483, EC 6.3.1.1). Catalysed by aspartate--ammonia ligase: CUR178_03832 (94171069).
- L-Asparagine => L-Aspartate. L-Asparagine + H2O <=> L-Aspartate + Ammonia (R00485, EC 3.5.1.1). Catalysed by L-asparaginase: CUR178_00477 (94167770), CUR178_06705 (94173874).
- L-Aspartate => N6-(1,2-Dicarboxyethyl)-AMP. GTP + IMP + L-Aspartate <=> GDP + Orthophosphate + N6-(1,2-Dicarboxyethyl)-AMP (R01135, EC 6.3.4.4). Catalysed by adenylosuccinate synthase: CUR178_07826 (94174973).
- N6-(1,2-Dicarboxyethyl)-AMP => Fumarate. N6-(1,2-Dicarboxyethyl)-AMP <=> Fumarate + AMP (R01083, EC 4.3.2.2). Catalysed by adenylosuccinate lyase: CUR178_07942 (94175087).
- L-Aspartate => N-Carbamoyl-L-aspartate. Carbamoyl phosphate + L-Aspartate <=> Orthophosphate + N-Carbamoyl-L-aspartate (R01397, EC 2.1.3.2). Catalysed by aspartate carbamoyltransferase catalytic subunit: CUR178_05646 (94172842).
